# Protein biosynthesis

Organism: Zostera marina
Source: MapMan bin assignment (PLAZA 5.0)

Protein biosynthesis > ribosome biogenesis (295):
Zosma03g21830 Zosma03g25190 Zosma03g31390 Zosma03g15110 Zosma02g17720 Zosma06g13380 Zosma04g05450 Zosma04g02020 Zosma06g07690 Zosma05g31490 Zosma04g04930 Zosma03g22260 Zosma01g41530 Zosma04g08090 Zosma01g13840 Zosma03g29820 Zosma04g16410 Zosma05g19460 Zosma02g22580 Zosma04g16200 Zosma03g00350 Zosma01g38310 Zosma02g17340 Zosma02g07280 Zosma06g24780
Zosma748g00040 Zosma04g25720 Zosma01g01410 Zosma03g18850 Zosma03g08460 Zosma02g13010 Zosma06g04180 Zosma03g28160 Zosma06g21930 Zosma04g00120 Zosma05g08590 Zosma03g30430 Zosma04g03240 Zosma02g22850 Zosma06g29380 Zosma04g14770 Zosma05g06830 Zosma03g24120 Zosma01g41700 Zosma05g00500 Zosma04g14810 Zosma06g29910 Zosma04g23830 Zosma03g18490 Zosma15g00040
Zosma06g26990 Zosma05g12120 Zosma04g26980 Zosma02g19710 Zosma02g11180 Zosma02g18580 Zosma06g23060 Zosma06g29990 Zosma01g28640 Zosma01g02050 Zosma13g00310 Zosma02g15730 Zosma15g00020 Zosma01g37370 Zosma04g14950 Zosma06g09250 Zosma925g00020 Zosma04g23190 Zosma05g27630 Zosma04g18450 Zosma01g09740 Zosma05g13340 Zosma01g17210 Zosma03g03440 Zosma05g32880
Zosma03g23740 Zosma06g29390 Zosma06g18510 Zosma01g10380 Zosma03g35160 Zosma06g06180 Zosma06g11310 Zosma03g17880 Zosma01g27720 Zosma1040g00020 Zosma04g17230 Zosma04g01560 Zosma01g27660 Zosma03g32840 Zosma04g04330 Zosma04g26130 Zosma01g28320 Zosma06g08640 Zosma05g10190 Zosma06g12620 Zosma03g23900 Zosma03g02810 Zosma01g38700 Zosma05g05720 Zosma03g35050
Zosma03g13770 Zosma04g08230 Zosma05g32310 Zosma03g35120 Zosma01g24450 Zosma01g41950 Zosma05g00480 Zosma06g25110 Zosma04g02400 Zosma04g16030 Zosma05g05730 Zosma04g04320 Zosma05g14640 Zosma06g01240 Zosma02g04520 Zosma02g13160 Zosma04g19230 Zosma06g02920 Zosma01g04880 Zosma06g14520 Zosma04g26630 Zosma01g23370 Zosma05g09070 Zosma01g06920 Zosma03g28100
Zosma03g02430 Zosma03g25530 Zosma04g08100 Zosma06g10780 Zosma03g05640 Zosma01g16820 Zosma02g15800 Zosma03g23320 Zosma04g25030 Zosma05g06910 Zosma06g30740 Zosma02g05180 Zosma02g01010 Zosma04g02480 Zosma06g29370 Zosma01g03830 Zosma01g09500 Zosma04g14790 Zosma03g14210 Zosma03g24200 Zosma05g06720 Zosma01g19280 Zosma03g16070 Zosma06g13210 Zosma03g16230
Zosma660g00020 Zosma01g23810 Zosma01g34170 Zosma06g21830 Zosma02g01190 Zosma06g27110 Zosma05g33080 Zosma03g23400 Zosma04g24840 Zosma05g30610 Zosma01g30240 Zosma06g12600 Zosma06g10670 Zosma04g17350 Zosma06g23240 Zosma04g17105 Zosma05g14140 Zosma06g00730 Zosma04g26440 Zosma01g17520 Zosma01g40640 Zosma05g09050 Zosma05g12270 Zosma01g26120 Zosma04g06180
Zosma06g21370 Zosma04g00190 Zosma01g03090 Zosma01g17230 Zosma02g16070 Zosma05g10800 Zosma01g13970 Zosma01g36750 Zosma01g30610 Zosma05g00810 Zosma03g29330 Zosma01g16390 Zosma01g20580 Zosma03g23800 Zosma925g00050 Zosma06g10050 Zosma01g35680 Zosma02g06160 Zosma06g04940 Zosma05g29090 Zosma05g03090 Zosma04g01950 Zosma06g19180 Zosma06g28500 Zosma03g07180
Zosma04g17380 Zosma05g06750 Zosma03g19810 Zosma01g03550 Zosma06g22140 Zosma03g14970 Zosma04g23310 Zosma04g24140 Zosma05g31500 Zosma02g01220 Zosma04g17120 Zosma03g02230 Zosma05g33660 Zosma04g08600 Zosma03g01900 Zosma748g00020 Zosma05g19700 Zosma04g04380 Zosma01g23140 Zosma03g29990 Zosma04g05240 Zosma01g40210 Zosma01g00570 Zosma02g03060 Zosma06g29610
Zosma04g24170 Zosma154g00050 Zosma04g06150 Zosma04g02820 Zosma02g25740 Zosma04g19200 Zosma03g00290 Zosma03g25110 Zosma04g23760 Zosma01g12410 Zosma03g18480 Zosma01g19900 Zosma03g17440 Zosma04g17340 Zosma04g06050 Zosma05g04050 Zosma154g00060 Zosma04g15190 Zosma06g21530 Zosma05g08770 Zosma01g31520 Zosma05g32250 Zosma05g19900 Zosma02g19640 Zosma06g28210
Zosma01g39440 Zosma03g15710 Zosma02g20760 Zosma06g30510 Zosma01g13980 Zosma05g08220 Zosma02g22280 Zosma01g37820 Zosma03g03160 Zosma04g02410 Zosma04g00890 Zosma03g31450 Zosma01g28210 Zosma01g29530 Zosma05g32280 Zosma04g16560 Zosma01g29970 Zosma04g19650 Zosma01g23310 Zosma03g15680 Zosma03g30380 Zosma02g19600 Zosma01g33400 Zosma06g00990 Zosma06g12560
Zosma06g11620 Zosma04g02310 Zosma04g07330 Zosma06g17430 Zosma01g29500 Zosma05g12330 Zosma03g04520 Zosma01g24430 Zosma02g06080 Zosma02g07270 Zosma02g03270 Zosma04g09300 Zosma06g29350 Zosma01g07250 Zosma01g10650 Zosma06g10820 Zosma05g09910 Zosma01g33430 Zosma03g18690 Zosma05g05400

Protein biosynthesis > aminoacyl-tRNA synthetase activities (52):
- Zosma01g13110
- Zosma01g13170
- Zosma01g18040
- Zosma01g22170
- Zosma01g29130
- Zosma01g29930
- Zosma01g34200
- Zosma01g34220
- Zosma01g39630
- Zosma01g40580
- Zosma02g05710
- Zosma02g07380
- Zosma02g09240
- Zosma02g16540
- Zosma02g16610
- Zosma03g01110
- Zosma03g03140
- Zosma03g05470
- Zosma03g17450
- Zosma03g17720
- Zosma03g23200
- Zosma03g27180
- Zosma03g35870
- Zosma04g06320
- Zosma04g17460
- Zosma04g18630
- Zosma04g19210
- Zosma04g19270
- Zosma04g21510
- Zosma04g22290
- Zosma04g24020
- Zosma05g00470
- Zosma05g02530
- Zosma05g05340
- Zosma05g08980
- Zosma05g10610
- Zosma05g10660
- Zosma05g33700
- Zosma06g02160
- Zosma06g03040
- Zosma06g03940
- Zosma06g04540
- Zosma06g05220
- Zosma06g05550
- Zosma06g07720
- Zosma06g22510
- Zosma06g22680
- Zosma06g29690
- Zosma07g00950
- Zosma07g01570
- Zosma07g02310
- Zosma07g03350

Protein biosynthesis > mRNA quality control (31):
Zosma01g29770 Zosma05g02060 Zosma04g16540 Zosma04g24780 Zosma05g30820 Zosma03g26740 Zosma01g32590 Zosma02g21930 Zosma01g31650 Zosma04g16510 Zosma06g29070 Zosma04g02170 Zosma03g20380 Zosma04g15770 Zosma06g25330 Zosma04g16580 Zosma04g23230 Zosma02g19410 Zosma01g08470 Zosma06g02330 Zosma06g25320 Zosma04g15790 Zosma04g14480 Zosma06g03260 Zosma05g01620
Zosma01g41220 Zosma03g00880 Zosma02g14700 Zosma02g04480 Zosma04g19970 Zosma03g25150

Protein biosynthesis > translation initiation (56):
- Zosma04g06660
- Zosma02g03530
- Zosma03g23330
- Zosma05g19360
- Zosma04g02670
- Zosma02g22600
- Zosma05g04490
- Zosma05g08030
- Zosma02g03520
- Zosma04g26400
- Zosma06g21750
- Zosma06g23590
- Zosma01g05260
- Zosma03g34390
- Zosma06g08800
- Zosma06g08780
- Zosma03g03720
- Zosma06g26830
- Zosma05g24900
- Zosma05g22580
- Zosma05g15090
- Zosma277g00050
- Zosma06g01990
- Zosma03g23340
- Zosma01g03070
- Zosma02g20120
- Zosma04g03370
- Zosma01g07150
- Zosma06g24420
- Zosma03g00820
- Zosma04g20870
- Zosma05g07000
- Zosma03g24390
- Zosma06g09820
- Zosma06g10380
- Zosma04g26410
- Zosma03g00790
- Zosma01g04290
- Zosma06g06830
- Zosma06g15950
- Zosma03g02900
- Zosma06g19930
- Zosma171g00130
- Zosma05g20880
- Zosma03g33970
- Zosma06g24720
- Zosma01g42630
- Zosma01g11430
- Zosma01g28190
- Zosma03g23525
- Zosma01g35560
- Zosma05g22620
- Zosma04g01130
- Zosma04g02150
- Zosma02g22870
- Zosma01g05250

Protein biosynthesis > translation elongation (24):
- Zosma01g01560
- Zosma01g17480
- Zosma01g19910
- Zosma01g19940
- Zosma01g22010
- Zosma01g38690
- Zosma01g41620
- Zosma01g41660
- Zosma01g41770
- Zosma01g41900
- Zosma02g00700
- Zosma02g23500
- Zosma03g02130
- Zosma03g06420
- Zosma03g12890
- Zosma03g21290
- Zosma03g24370
- Zosma03g32730
- Zosma03g32740
- Zosma03g32800
- Zosma04g20070
- Zosma04g25700
- Zosma05g30220
- Zosma05g31740

Protein biosynthesis > translation termination (1):
Zosma06g12920

Protein biosynthesis > organelle machinery (143):
Zosma70g00160, Zosma05g29770, Zosma07g02500, Zosma02g00990, Zosma05g30920, Zosma03g02630, Zosma06g21700, Zosma1897g00020, Zosma04g24860, Zosma01g34310, Zosma02g25880, Zosma05g02950, Zosma06g27680, Zosma01g30810, Zosma05g21320, Zosma03g27600, Zosma01g32390, Zosma02g17160, Zosma06g12710, Zosma01g01700, Zosma05g08360, Zosma03g28920, Zosma05g02170, Zosma05g11370, Zosma03g31650,
Zosma04g15650, Zosma04g05940, Zosma07g02870, Zosma03g13960, Zosma01g38590, Zosma70g00040, Zosma03g35950, Zosma06g27500, Zosma04g23200, Zosma70g00230, Zosma02g15000, Zosma04g01710, Zosma02g25210, Zosma06g05850, Zosma04g15570, Zosma01g40460, Zosma06g00700, Zosma03g02690, Zosma70g00020, Zosma03g05090, Zosma02g23480, Zosma04g17580, Zosma935g00020, Zosma05g04620, Zosma935g00030,
Zosma04g25970, Zosma05g10120, Zosma03g16480, Zosma01g26010, Zosma01g41380, Zosma03g05500, Zosma06g24760, Zosma05g17700, Zosma01g23340, Zosma01g36220, Zosma07g03350, Zosma06g07660, Zosma04g08500, Zosma01g39870, Zosma07g03370, Zosma02g23230, Zosma02g25140, Zosma07g02490, Zosma06g19550, Zosma01g29600, Zosma660g00030, Zosma03g29280, Zosma01g26820, Zosma06g18240, Zosma01g34860,
Zosma06g19300, Zosma05g04220, Zosma03g01740, Zosma06g28320, Zosma04g05080, Zosma06g10550, Zosma02g05170, Zosma06g10690, Zosma06g25340, Zosma03g28590, Zosma70g00140, Zosma05g07190, Zosma01g37400, Zosma05g22980, Zosma07g02150, Zosma04g01160, Zosma03g17860, Zosma05g33530, Zosma05g33600, Zosma748g00010, Zosma07g01230, Zosma1897g00010, Zosma01g00760, Zosma04g08770, Zosma02g16640,
Zosma02g04830, Zosma01g33940, Zosma02g18480, Zosma05g20190, Zosma02g22170, Zosma02g24560, Zosma02g02950, Zosma07g02170, Zosma06g03050, Zosma05g17340, Zosma935g00010, Zosma01g32650, Zosma06g09430, Zosma03g34050, Zosma06g09160, Zosma07g03340, Zosma04g00880, Zosma06g24140, Zosma07g02140, Zosma05g10940, Zosma04g00210, Zosma05g31630, Zosma06g21800, Zosma13g00250, Zosma05g11270,
Zosma05g02340, Zosma03g03380, Zosma04g15610, Zosma02g24570, Zosma70g00030, Zosma01g32060, Zosma03g23620, Zosma01g24490, Zosma07g02520, Zosma01g12820, Zosma03g19320, Zosma06g13370, Zosma04g06420, Zosma05g33680, Zosma04g05870, Zosma03g34000, Zosma03g01450, Zosma07g02160

Identifier: 17
Child terms with annotated genes: Protein biosynthesis > ribosome biogenesis (295); Protein biosynthesis > aminoacyl-tRNA synthetase activities (52); Protein biosynthesis > mRNA quality control (31); Protein biosynthesis > translation initiation (56); Protein biosynthesis > translation elongation (24); Protein biosynthesis > translation termination (1); Protein biosynthesis > organelle machinery (143)
